MapMan bin: Solute transport > carrier-mediated transport > APC superfamily > APC family > gamma-aminobutyric acid transporter (GABP)
Species: Vanilla planifolia
Database: MapMan bin assignment (PLAZA 5.0)
Identifier: 24.2.3.5.3
Parent bin: Solute transport > carrier-mediated transport > APC superfamily > APC family

Genes assigned to this bin (2):
- HPP92_009717
- HPP92_019150
